AGORA2 Barnesiella intestinihominis ERR2230085: Thiamine metabolism
Organism: Barnesiella intestinihominis ERR2230085
7 reactions and 7 genes.

1. 4-amino-5-hydroxymethyl-2-methylpyrimidine synthetase
   5-amino-1-(5-phospho-D-ribosyl)imidazole + H2O => 4-Amino-5-hydroxymethyl-2-methylpyrimidine + glycolaldehyde + 0.5 O2 + phosphate  (cytosol)
   Genes: ERR2230085.contigs.RAST.CDS.718
   MetaNetX MNXR80464

2. hydroxymethylpyrimidine kinase (ATP), EC 2.7.1.49
   4-Amino-5-hydroxymethyl-2-methylpyrimidine + ATP => 4-Amino-2-methyl-5-phosphomethylpyrimidine + ADP + H+  (cytosol)
   Genes: ERR2230085.contigs.RAST.CDS.723
   MetaNetX MNXR2985

3. phosphomethylpyrimidine kinase, EC 2.7.4.7
   4-Amino-2-methyl-5-phosphomethylpyrimidine + ATP => 2-Methyl-4-amino-5-hydroxymethylpyrimidine diphosphate + ADP  (cytosol)
   Genes: ERR2230085.contigs.RAST.CDS.723
   MetaNetX MNXR69768

4. thiamine-phosphate diphosphorylase, EC 2.5.1.3
   2-Methyl-4-amino-5-hydroxymethylpyrimidine diphosphate + 4-Methyl-5-(2-phosphoethyl)-thiazole + H+ => Diphosphate + Thiamin monophosphate  (cytosol)
   Genes: ERR2230085.contigs.RAST.CDS.720
   MetaNetX MNXR55960

5. thiamine-phosphate kinase, EC 2.7.4.16
   ATP + Thiamin monophosphate => ADP + Thiamine diphosphate  (cytosol)
   Genes: ERR2230085.contigs.RAST.CDS.2137

6. 4-amino-2-methyl-5-phosphomethylpyrimidine synthetase
   5-amino-1-(5-phospho-D-ribosyl)imidazole + H2O + NAD+ => 4-Amino-2-methyl-5-phosphomethylpyrimidine + 2 Formate + 3 H+ + NADH  (cytosol)
   MetaNetX MNXR68362

7. thiazole phosphate synthesis
   ATP + L-cysteine + 1-deoxy-D-xylulose 5-phosphate + L-tyrosine => 4-Hydroxy-benzyl alcohol + 4-Methyl-5-(2-phosphoethyl)-thiazole + L-alanine + AMP + CO2 + H2O + H+ + Diphosphate  (cytosol)
   Genes: unknown genes and ERR2230085.contigs.RAST.CDS.719 and (ERR2230085.contigs.RAST.CDS.1882 or ERR2230085.contigs.RAST.CDS.715) and unknown gene
   MetaNetX MNXR69971